IMP biosynthesis via de novo pathway in Victivallis lenta

Class: Purine metabolism. Proteins placed by automatic annotation (unreviewed entries).

Sub-pathway: N(1)-(5-phospho-D-ribosyl)glycinamide from 5-phospho-alpha-D-ribose 1-diphosphate
Step 1 of 2: amidophosphoribosyltransferase (EC 2.4.2.14). Genes: FYJ85_05185 (A0A844FYT4), FYJ85_12495 (A0A844G3B8)
  5-phospho-beta-D-ribosylamine + L-glutamate + diphosphate = 5-phospho-alpha-D-ribose 1-diphosphate + L-glutamine + H2O [RHEA:14905]
Step 2 of 2: phosphoribosylamine--glycine ligase (EC 6.3.4.13). Genes: purD (FYJ85_02560, A0A844FZ59)
  5-phospho-beta-D-ribosylamine + glycine + ATP = N(1)-(5-phospho-beta-D-ribosyl)glycinamide + ADP + phosphate + H(+) [RHEA:17453]

Sub-pathway: N(2)-formyl-N(1)-(5-phospho-D-ribosyl)glycinamide from N(1)-(5-phospho-D-ribosyl)glycinamide (formate route)
Step 1 of 1: phosphoribosylglycinamide formyltransferase 2 (EC 6.3.1.21). Genes: purT (FYJ85_07030, A0A844G2M7)
  N(1)-(5-phospho-beta-D-ribosyl)glycinamide + formate + ATP = N(2)-formyl-N(1)-(5-phospho-beta-D-ribosyl)glycinamide + ADP + phosphate + H(+) [RHEA:24829]

Sub-pathway: 5-amino-1-(5-phospho-D-ribosyl)imidazole from N(2)-formyl-N(1)-(5-phospho-D-ribosyl)glycinamide
Step 1 of 2: phosphoribosylformylglycinamidine synthase (EC 6.3.5.3). Genes: purL (FYJ85_01050, A0A844FYA3)
  N(2)-formyl-N(1)-(5-phospho-beta-D-ribosyl)glycinamide + L-glutamine + ATP + H2O = 2-formamido-N(1)-(5-O-phospho-beta-D-ribosyl)acetamidine + L-glutamate + ADP + phosphate + H(+) [RHEA:17129]
Step 2 of 2: phosphoribosylformylglycinamidine cyclo-ligase (EC 6.3.3.1). Genes: purM (FYJ85_09430, A0A844G3Q1)
  2-formamido-N(1)-(5-O-phospho-beta-D-ribosyl)acetamidine + ATP = 5-amino-1-(5-phospho-beta-D-ribosyl)imidazole + ADP + phosphate + H(+) [RHEA:23032]

Sub-pathway: 5-amino-1-(5-phospho-D-ribosyl)imidazole-4-carboxylate from 5-amino-1-(5-phospho-D-ribosyl)imidazole (N5-CAIR route)
Step 2 of 2: 5-(carboxyamino)imidazole ribonucleotide mutase (EC 5.4.99.18). Genes: purE (FYJ85_16505, A0A844G6X9)
  5-carboxyamino-1-(5-phospho-D-ribosyl)imidazole + H(+) = 5-amino-1-(5-phospho-D-ribosyl)imidazole-4-carboxylate [RHEA:13193]

Sub-pathway: 5-amino-1-(5-phospho-D-ribosyl)imidazole-4-carboxamide from 5-amino-1-(5-phospho-D-ribosyl)imidazole-4-carboxylate
Step 1 of 2: phosphoribosylaminoimidazolesuccinocarboxamide synthase (EC 6.3.2.6). Genes: purC (FYJ85_06250, A0A844FZD0)
  5-amino-1-(5-phospho-D-ribosyl)imidazole-4-carboxylate + L-aspartate + ATP = (2S)-2-[5-amino-1-(5-phospho-beta-D-ribosyl)imidazole-4-carboxamido]succinate + ADP + phosphate + 2 H(+) [RHEA:22628]
Step 2 of 2: adenylosuccinate lyase (EC 4.3.2.2). Genes: FYJ85_09440 (A0A844G269)
  N(6)-(1,2-dicarboxyethyl)-AMP = fumarate + AMP [RHEA:16853]
  (2S)-2-[5-amino-1-(5-phospho-beta-D-ribosyl)imidazole-4-carboxamido]succinate = 5-amino-1-(5-phospho-beta-D-ribosyl)imidazole-4-carboxamide + fumarate [RHEA:23920]

Sub-pathway: formate from 10-formyl-5,6,7,8-tetrahydrofolate
Step 1 of 1: formyltetrahydrofolate deformylase (EC 3.5.1.10). Genes: purU (FYJ85_01355, A0A844FY81)
  (6R)-10-formyltetrahydrofolate + H2O = (6S)-5,6,7,8-tetrahydrofolate + formate + H(+) [RHEA:19833]
